A KEGG organism pathway
Organism: Dysgonomonas sp. HDW5A (Prokaryotes > Bacteria > Bacteroidota > Dysgonomonas)
Projected from a reference pathway through KEGG orthologs, so not all of it need apply to this organism.

[Reaction sequence 1 (genes listed for only part of it)]
1. Pyruvate + Thiamin diphosphate => 2-(alpha-Hydroxyethyl)thiamine diphosphate. Reaction R00014. No gene is listed for this step.
2. 2-(alpha-Hydroxyethyl)thiamine diphosphate + Enzyme N6-(lipoyl)lysine => [Dihydrolipoyllysine-residue acetyltransferase] S-acetyldihydrolipoyllysine + Thiamin diphosphate. Reaction R03270. No gene is listed for this step.
3. [Dihydrolipoyllysine-residue acetyltransferase] S-acetyldihydrolipoyllysine <=> Acetyl-CoA + Enzyme N6-(dihydrolipoyl)lysine. Reaction R02569. No gene is listed for this step.
  Alternative to steps 1-3: Pyruvate => Acetyl-CoA. Pyruvate + CoA + NAD+ <=> Acetyl-CoA + CO2 + NADH + H+ (R00209, EC 1.2.1.104). Catalysed by dihydrolipoyl dehydrogenase: lpdA (G7050_00555). Alternatively: 2 Reduced ferredoxin + Acetyl-CoA + CO2 + 2 H+ <=> 2 Oxidized ferredoxin + Pyruvate + CoA (R01196, EC 1.2.7.1, 1.2.7.11). Catalysed by 2-oxoglutarate/2-oxoacid ferredoxin oxidoreductase subunit alpha: vorB (G7050_14605), G7050_15735; 2-oxoglutarate/2-oxoacid ferredoxin oxidoreductase subunit beta: G7050_14610, G7050_15730; pyruvate-ferredoxin/flavodoxin oxidoreductase: nifJ (G7050_10520). Alternatively: Pyruvate + CoA + Oxidized flavodoxin <=> Acetyl-CoA + CO2 + Reduced flavodoxin (R10866, EC 1.2.8.1). Catalysed by pyruvate-ferredoxin/flavodoxin oxidoreductase: nifJ.
4. Enzyme N6-(dihydrolipoyl)lysine <=> Enzyme N6-(lipoyl)lysine. Enzyme N6-(dihydrolipoyl)lysine + NAD+ <=> Enzyme N6-(lipoyl)lysine + NADH + H+ (R07618, EC 1.8.1.4). Catalysed by dihydrolipoyl dehydrogenase: lpdA.

[Reaction sequence 2]
1. Acetyl-CoA <=> Acetyl phosphate. Acetyl-CoA + Orthophosphate <=> CoA + Acetyl phosphate (R00230, EC 2.3.1.8). Catalysed by phosphate acetyltransferase: pta (G7050_06595).
2. Acetyl phosphate <=> Acetate. ATP + Acetate <=> ADP + Acetyl phosphate (R00315, EC 2.7.2.1). Catalysed by acetate kinase: G7050_06585.

[Reaction sequence 3]
1. Phosphoenolpyruvate + CO2 => Oxaloacetate. Orthophosphate + Oxaloacetate <=> H2O + Phosphoenolpyruvate + CO2 (R00345, EC 4.1.1.31). Catalysed by phosphoenolpyruvate carboxylase: ppc (G7050_09675).
2. Oxaloacetate <=> (S)-Malate. (S)-Malate + NAD+ <=> Oxaloacetate + NADH + H+ (R00342, EC 1.1.1.37). Catalysed by malate dehydrogenase: G7050_14350, mdh (G7050_16555).

[Further reactions]
  (S)-Malate <=> Pyruvate + CO2. (S)-Malate + NADP+ <=> Pyruvate + CO2 + NADPH + H+ (R00216, EC 1.1.1.40). Catalysed by malate dehydrogenase (oxaloacetate-decarboxylating)(NADP+): G7050_00745.
  Phosphoenolpyruvate => Pyruvate. ATP + Pyruvate <=> ADP + Phosphoenolpyruvate (R00200, EC 2.7.1.40). Catalysed by pyruvate kinase: pyk (G7050_05745).
  Acetyl-CoA + Formate <=> Pyruvate. Acetyl-CoA + Formate <=> CoA + Pyruvate (R00212, EC 2.3.1.54). Catalysed by formate C-acetyltransferase: pflB (G7050_14130).
  Acetate <=> Acetyl adenylate. ATP + Acetate <=> Diphosphate + Acetyl adenylate (R00316, EC 6.2.1.1). Catalysed by acetyl-CoA synthetase: G7050_16390.
  Acetyl adenylate <=> Acetyl-CoA. Acetyl adenylate + CoA <=> AMP + Acetyl-CoA (R00236, EC 6.2.1.1). Catalysed by acetyl-CoA synthetase: G7050_16390.
  Pyruvate => Oxaloacetate. ATP + Pyruvate + HCO3- <=> ADP + Orthophosphate + Oxaloacetate (R00344, EC 6.4.1.1). Catalysed by pyruvate carboxylase subunit B: G7050_01830.
  Pyruvate => Acetate. Pyruvate + Ubiquinone + H2O <=> Acetate + Ubiquinol + CO2 (R03145, EC 1.2.5.1). Catalysed by pyruvate dehydrogenase (quinone): G7050_01590.
  Acetyl-CoA => alpha-Isopropylmalate. alpha-Isopropylmalate + CoA <=> Acetyl-CoA + 3-Methyl-2-oxobutanoic acid + H2O (R01213, EC 2.3.3.13). Catalysed by 2-isopropylmalate synthase: G7050_15375.
  (R)-Lactate => Pyruvate. (R)-Lactate + Acceptor <=> Pyruvate + Reduced acceptor (R00297, EC 1.1.99.6). Catalysed by D-lactate dehydrogenase: G7050_05400.
  (R)-Lactate <=> Pyruvate. (R)-Lactate + NAD+ <=> Pyruvate + NADH + H+ (R00704, EC 1.1.1.28). Catalysed by D-lactate dehydrogenase: G7050_01885.
  Phosphoenolpyruvate => Pyruvate. Nucleoside triphosphate + Pyruvate <=> NDP + Phosphoenolpyruvate (R02320, EC 2.7.1.40). Catalysed by pyruvate kinase: pyk.
  (S)-Malate <=> Fumarate. (S)-Malate <=> Fumarate + H2O (R01082, EC 4.2.1.2). Catalysed by fumarate hydratase, class I: G7050_13010; fumarate hydratase, class II: fumC (G7050_08490).
  Ethanol <=> Acetaldehyde. Ethanol + NADP+ <=> Acetaldehyde + NADPH + H+ (R00746, EC 1.1.1.2). Catalysed by alcohol dehydrogenase (NADP+): G7050_08460, G7050_14260.
  (R)-S-Lactoylglutathione => (R)-Lactate. (R)-S-Lactoylglutathione + H2O <=> Glutathione + (R)-Lactate (R01736, EC 3.1.2.6). Catalysed by hydroxyacylglutathione hydrolase: G7050_03775.
  Methylglyoxal => Pyruvate. Methylglyoxal + NAD+ + H2O <=> Pyruvate + NADH + H+ (R00203, EC 1.2.1.22). Catalysed by lactaldehyde dehydrogenase / glycolaldehyde dehydrogenase: aldA (G7050_00805).
  Methylglyoxal <=> (S)-Lactaldehyde. (S)-Lactaldehyde + NADP+ <=> Methylglyoxal + NADPH + H+ (R02260, EC 1.1.1.283). Catalysed by methylglyoxal/glyoxal reductase: G7050_00670.
  (S)-Lactaldehyde => (S)-Lactate. (S)-Lactaldehyde + NAD+ + H2O <=> (S)-Lactate + NADH + H+ (R01446, EC 1.2.1.22). Catalysed by lactaldehyde dehydrogenase / glycolaldehyde dehydrogenase: aldA.
  (R)-S-Lactoylglutathione <=> Methylglyoxal. (R)-S-Lactoylglutathione <=> Glutathione + Methylglyoxal (R02530, EC 4.4.1.5). Catalysed by lactoylglutathione lyase: G7050_03200, G7050_05290.

The pathway described above: Pyruvate metabolism - Dysgonomonas sp. HDW5A
KEGG pathway dys00620
Class: Metabolism > Carbohydrate metabolism

[Modules complete in this genome]
  Phosphate acetyltransferase-acetate kinase pathway, acetyl-CoA => acetate (M00579)
  CAM (Crassulacean acid metabolism), dark (M00168)
  Pyruvate oxidation, pyruvate => acetyl-CoA (M00307)
